chitin degradation to ethanol in Minicystis rosea
Subsystem of Minicystis-rosea (paromita98/RECONSTRUCTION-OF-GENOME-SCALE-METABOLIC-MODEL), a genome-scale metabolic model of Minicystis rosea. It holds 6 reactions and 6 genes.

- H+ + Oxaloacetate -> CO2 + Pyruvate in the cytosol. oxaloacetate carboxy-lyase (pyruvate-forming) (EC 1.1.1.38), encoded by NZ_CP016211_1_12490814_12491818 or NZ_CP016211_1_1560809_1559178 or NZ_CP016211_1_6827924_6826278. KEGG R00217; MetaNetX MNXR102097.
- ATP + CoA + Acetate -> H+ + AMP + PPi + Acetyl-CoA in the cytosol. Acetate:CoA ligase (AMP-forming) (EC 6.2.1.1), encoded by NZ_CP016211_1_10889670_10887721 or NZ_CP016211_1_9541861_9543774. KEGG R00235; MetaNetX MNXR95413.
- H2O + Acetyl-CoA + Glyoxalate -> H+ + CoA + L-Malate in the cytosol. acetyl-CoA:glyoxylate C-acetyltransferase (thioester-hydrolysing, carboxymethyl-forming) (EC 2.3.3.9, 4.1.3.2), encoded by NZ_CP016211_1_12108254_12109780. KEGG R00472; MetaNetX MNXR101347.
- NAD + L-Malate -> CO2 + Pyruvate + NADH in the cytosol. (S)-malate:NAD+ oxidoreductase (decarboxylating) (EC 1.1.1.38), encoded by NZ_CP016211_1_1560809_1559178 or NZ_CP016211_1_6827924_6826278. KEGG R00214; MetaNetX MNXR101446.
- ATP + Acetate -> PPi + Acetyl adenylate in the cytosol. ATP:acetate adenylyltransferase (EC 6.2.1.1), encoded by NZ_CP016211_1_10889670_10887721 or NZ_CP016211_1_9541861_9543774. KEGG R00316; MetaNetX MNXR105307.
- CoA + Acetyl adenylate -> H+ + AMP + Acetyl-CoA in the cytosol. acetyl adenylate:CoA acetyltransferase (EC 6.2.1.1), encoded by NZ_CP016211_1_10889670_10887721 or NZ_CP016211_1_9541861_9543774. KEGG R00236; MetaNetX MNXR105304.